Protein lipoylation via endogenous pathway in Odobenus rosmarus divergens

Class: Protein modification. Proteins placed by automatic annotation (unreviewed entries).

Sub-pathway: protein N(6)-(lipoyl)lysine from octanoyl-[acyl-carrier-protein]
Step 1 of 2: lipoyl(octanoyl) transferase (EC 2.3.1.181). Genes: LIPT2 (A0A2U3VBG1)
  octanoyl-[ACP] + L-lysyl-[protein] = N(6)-octanoyl-L-lysyl-[protein] + holo-[ACP] + H(+) [RHEA:17665]
Step 2 of 2: lipoyl synthase (EC 2.8.1.8). Genes: LIAS (A0A2U3VMF6)
  [[Fe-S] cluster scaffold protein carrying a second [4Fe-4S](2+) cluster] + N(6)-octanoyl-L-lysyl-[protein] + 2 oxidized [2Fe-2S]-[ferredoxin] + 2 S-adenosyl-L-methionine + 4 H(+) = [[Fe-S] cluster scaffold protein] + N(6)-[(R)-dihydrolipoyl]-L-lysyl-[protein] + 4 Fe(3+) + 2 hydrogen sulfide + 2 5'-deoxyadenosine + 2 L-methionine + 2 reduced [2Fe-2S]-[ferredoxin] [RHEA:16585]
